Thymidylate biosynthesis in Methylomonas methanica MC09

Genome GCF_000214665.1 (Gammaproteobacteria); 6 of 7 orthologous groups present.

- NrdD, Anaerobic ribonucleoside-triphosphate reductase (COG1328; EC 1.1.98.6): METME_RS15665 (WP_013819722.1, 930 aa)
- Dcd, dCTP deaminase (COG0717; EC 3.5.4.13): METME_RS00210 (WP_013816774.1, 278 aa), METME_RS21965 (WP_013820937.1, 188 aa)
- Dut, dUTP pyrophosphatase (dUTPase) (COG0756; EC 3.6.1.23): METME_RS16665 (WP_013819922.1, 151 aa)
- ThyA, Thymidylate synthase (COG0207; EC 2.1.1.45): METME_RS22210 (WP_013820986.1, 277 aa)
- ThyX, Thymidylate synthase, FAD-dependent (COG1351; EC 2.1.1.148): METME_RS00215 (WP_013816775.1, 268 aa)
- Tmk, Thymidylate kinase (COG0125; EC 2.7.4.9): METME_RS17485 (WP_013820079.1, 207 aa)
Not found in this genome: Dut2 (COG4508)
